Glycogen biosynthesis in Streptomyces katrae

Class: Glycan biosynthesis. Proteins placed by automatic annotation (unreviewed entries).

Member: maltokinase (EC 2.7.1.175). Genes: VR44_26945 (A0A0F4J0C9)
  D-maltose + ATP = alpha-maltose 1-phosphate + ADP + H(+) [RHEA:31915]
Other members. Genes: VR44_17150 (A0A0F4JCK5)
